Peptidoglycan recycling in Aquisalinus flavus

Class: Cell wall biogenesis. Proteins placed by automatic annotation (unreviewed entries).

Member: anhydro-N-acetylmuramic acid kinase (EC 2.7.1.170). Genes: anmK (GCM10011342_08480, A0A8J2V694)
  1,6-anhydro-N-acetyl-beta-muramate + ATP + H2O = N-acetyl-D-muramate 6-phosphate + ADP + H(+) [RHEA:24952]
